KBase model GCF_000253055.1: Glycolysis / Gluconeogenesis
Organism: Thermoproteus tenax Kra 1
17 reactions and 24 genes.
The model file names no subsystems; reactions are grouped by the subsystem or pathway that their identifiers have in BiGG, VMH, KEGG or MetaCyc, so a group may be only a fragment of its pathway.

- ATP + CoA + Acetate ⇌ ADP + Phosphate + Acetyl-CoA in the cytosol. Acetate:CoA ligase (ADP-forming) (EC 6.2.1.13), encoded by (TTX_RS07970 and TTX_RS09745) or TTX_RS09740. KEGG R00229.
- ATP + CoA + Acetate ⇌ PPi + AMP + Acetyl-CoA + H+ in the cytosol. Acetate:CoA ligase (AMP-forming) (EC 6.2.1.1), encoded by TTX_RS02750 and acs and TTX_RS05310 and TTX_RS06885 and TTX_RS01405 and acs. KEGG R00235.
- ADPglucose + glycogen(n-1) ⇌ ADP + Glycogen in the cytosol. glycogen synthase (ADPGlc) (EC 2.4.1.21), encoded by TTX_RS06705.
- ATP + beta-D-Glucose ⇌ ADP + H+ + beta-D-Glucose 6-phosphate in the cytosol. ATP:beta-D-glucose 6-phosphotransferase (EC 2.7.1.1, 2.7.1.2), encoded by TTX_RS00315. KEGG R01600.
- beta-D-Glucose 6-phosphate ⇌ D-fructose-6-phosphate in the cytosol. beta-D-Glucose 6-phosphate ketol-isomerase (EC 5.3.1.9), encoded by TTX_RS04715. KEGG R03321.
- 2-Phospho-D-glycerate ⇌ 3-Phosphoglycerate in the cytosol. 2-Phospho-D-glycerate 2,3-phosphomutase (EC 5.4.2.1, 5.4.2.11, 5.4.2.12), encoded by TTX_RS09975. KEGG R01518.
- H2O + Glyceraldehyde3-phosphate + Oxidizedferredoxin ⇌ 3 H+ + 3-Phosphoglycerate + Reducedferredoxin in the cytosol. D-glyceraldehyde-3-phosphate:ferredoxin oxidoreductase (EC 1.2.7.5, 1.2.7.6), encoded by TTX_RS09855. KEGG R07159.
- ATP + 3-Phosphoglycerate ⇌ ADP + 1,3-Bisphospho-D-glycerate in the cytosol. ATP:3-phospho-D-glycerate 1-phosphotransferase (EC 2.7.2.3), encoded by TTX_RS07370. KEGG R01512.
- NAD + Phosphate + Glyceraldehyde3-phosphate ⇌ NADH + H+ + 1,3-Bisphospho-D-glycerate in the cytosol. D-Glyceraldehyde-3-phosphate:NAD+ oxidoreductase(phosphorylating) (EC 1.2.1.12, 1.2.1.59), encoded by TTX_RS07365. KEGG R01061.
- H2O + 1,3-Bisphospho-D-glycerate → Phosphate + H+ + 3-Phosphoglycerate in the cytosol. 3-Phospho-D-glyceroyl phosphate phosphohydrolase (EC 3.6.1.7), encoded by TTX_RS05185 and TTX_RS02030. KEGG R01515.
- NADPH + H+ + 1,3-Bisphospho-D-glycerate → NADP + Phosphate + Glyceraldehyde3-phosphate in the cytosol. D-Glyceraldehyde-3-phosphate:NADP+ oxidoreductase(phosphorylating) (EC 1.2.1.13, 1.2.1.59), encoded by TTX_RS07365. KEGG R01063.
- Glyceraldehyde3-phosphate ⇌ Glycerone-phosphate in the cytosol. D-glyceraldehyde-3-phosphate aldose-ketose-isomerase (EC 5.3.1.1), encoded by tpiA. KEGG R01015.
- H2O + NADP + Glyceraldehyde3-phosphate → NADPH + 2 H+ + 3-Phosphoglycerate in the cytosol. D-glyceraldehyde 3-phosphate:NADP+ oxidoreductase (EC 1.2.1.9), encoded by TTX_RS05315. KEGG R01058.
- NAD + Ethanol ⇌ NADH + H+ + Acetaldehyde in the cytosol. Ethanol:NAD+ oxidoreductase (EC 1.1.1.1, 1.1.1.71), encoded by TTX_RS04025 and TTX_RS08360. KEGG R00754.
- Pyruvate + TPP + H+ → CO2 + 2-Hydroxyethyl-ThPP in the cytosol. pyruvate:thiamin diphosphate acetaldehydetransferase (decarboxylating) (EC 1.2.4.1, 2.2.1.6, 4.1.1.1), encoded by TTX_RS00675 and ilvB. KEGG R00014.
- 2-Phospho-D-glycerate ⇌ H2O + Phosphoenolpyruvate in the cytosol. 2-phospho-D-glycerate hydro-lyase (phosphoenolpyruvate-forming) (EC 4.2.1.11), encoded by eno. KEGG R00658.
- D-glucose-6-phosphate → Glucose-1-phosphate in the cytosol. alpha-D-Glucose 1-phosphate 1,6-phosphomutase (EC 5.4.2.2, 5.4.2.5), no gene assigned. KEGG R08639.